Organism: [Ruminococcus] lactaris ATCC 29176. Proteins placed by automatic annotation (unreviewed entries).

Member: glucose-6-phosphate isomerase (EC 5.3.1.9). Genes: pgi (RUMLAC_01070, B5CNN0)
  alpha-D-glucose 6-phosphate = beta-D-fructose 6-phosphate [RHEA:11816]
Member: triose-phosphate isomerase (EC 5.3.1.1). Genes: tpiA (RUMLAC_01920, B5CR21)
  D-glyceraldehyde 3-phosphate = dihydroxyacetone phosphate [RHEA:18585]
Member: phosphoenolpyruvate carboxykinase (ATP) (EC 4.1.1.49). Genes: pckA (RUMLAC_00832, B5CMY6)
  oxaloacetate + ATP = phosphoenolpyruvate + ADP + CO2 [RHEA:18617]
Member: L-serine ammonia-lyase (EC 4.3.1.17). Genes: sdaAB (RUMLAC_00799, B5CMW4)
  L-serine = pyruvate + NH4(+) [RHEA:19169]

Pathway: gluconeogenesis (carbohydrate biosynthesis) in [Ruminococcus] lactaris ATCC 29176.
